Organism: Streptococcus constellatus subsp. pharyngis SK1060 = CCUG 46377. Proteins placed by automatic annotation (unreviewed entries).

Sub-pathway: D-alanine from L-alanine
Step 1 of 1: alanine racemase (EC 5.1.1.1). Genes: ANG5_0927 (F9P7E7)
  L-alanine = D-alanine [RHEA:20249]

Pathway: D-alanine biosynthesis (amino-acid biosynthesis) in Streptococcus constellatus subsp. pharyngis SK1060 = CCUG 46377.
